# Carbon fixation pathways in prokaryotes - Borrelia sp. HM
KEGG pathway boq00720
Organism: Borrelia sp. HM (Prokaryotes > Bacteria > Spirochaetota > Borrelia)
The steps and any description are KEGG's general ones. This genome's genes are matched to them by orthology.
Class: Metabolism > Energy metabolism

Phosphate acetyltransferase-acetate kinase pathway, acetyl-CoA => acetate (module M00579, complete in this genome):
1) Acetyl-CoA <=> Acetyl phosphate. Acetyl-CoA + Orthophosphate <=> CoA + Acetyl phosphate (R00230, EC 2.3.1.8). Catalysed by phosphate acetyltransferase: pta (BKFM_00584).
2) Acetyl phosphate <=> Acetate. ATP + Acetate <=> ADP + Acetyl phosphate (R00315, EC 2.7.2.1). Catalysed by acetate kinase: ackA (BKFM_00620).

Further reactions:
Acetoacetyl-CoA => Acetyl-CoA. 2 Acetyl-CoA <=> CoA + Acetoacetyl-CoA (R00238, EC 2.3.1.9). Catalysed by acetyl-CoA C-acetyltransferase: BKFM_00114.
10-Formyltetrahydrofolate => 5,10-Methenyltetrahydrofolate. 5,10-Methenyltetrahydrofolate + H2O <=> 10-Formyltetrahydrofolate + H+ (R01655, EC 3.5.4.9). Catalysed by methylenetetrahydrofolate dehydrogenase (NADP+) / methenyltetrahydrofolate cyclohydrolase: folD (BKFM_00034).
5,10-Methenyltetrahydrofolate => 5,10-Methylenetetrahydrofolate. 5,10-Methylenetetrahydrofolate + NADP+ <=> 5,10-Methenyltetrahydrofolate + NADPH (R01220, EC 1.5.1.5). Catalysed by methylenetetrahydrofolate dehydrogenase (NADP+) / methenyltetrahydrofolate cyclohydrolase: folD.

Modules complete in this genome:
Phosphate acetyltransferase-acetate kinase pathway, acetyl-CoA => acetate (M00579)
